FMN biosynthesis in Methanoculleus thermophilus

Class: Cofactor biosynthesis. Proteins placed by automatic annotation (unreviewed entries).

Sub-pathway: FMN from riboflavin (CTP route)
Step 1 of 1: CTP-dependent riboflavin kinase (EC 2.7.1.161). Genes: ribK (SAMN04488571_11138, A0A1G9BWI3)
  riboflavin + CTP = CDP + FMN + H(+) [RHEA:25021]
